# Fluorobenzoate degradation - Rugositalea oryzae
KEGG pathway rhz00364
Organism: Rugositalea oryzae (Prokaryotes > Bacteria > Alphaproteobacteria > Rugositalea)
Projected from a reference pathway through KEGG orthologs, so not all of it need apply to this organism.
Class: Metabolism > Xenobiotics biodegradation and metabolism

Reactions:
2-Bromomaleylacetate => 2-Maleylacetate. 2-Bromomaleylacetate + NADH + H+ <=> 2-Maleylacetate + NAD+ + Bromide (R07781, EC 1.3.1.32). Catalysed by maleylacetate reductase: RHPLAN_46140.
Bromoxynil => 3,5-Dibromo-4-hydroxybenzamide. Bromoxynil + H2O <=> 3,5-Dibromo-4-hydroxybenzamide (R07780, EC 4.2.1.84). Catalysed by nitrile hydratase subunit alpha: RHPLAN_13930; nitrile hydratase subunit beta: RHPLAN_13920, RHPLAN_42280, RHPLAN_42290.
5-Fluoromuconolactone => 2-Maleylacetate. 5-Fluoromuconolactone + H2O <=> 2-Maleylacetate + Hydrofluoric acid (R08120, EC 3.1.1.45). Catalysed by carboxymethylenebutenolidase: RHPLAN_34570, RHPLAN_44230, RHPLAN_68540.
3-Fluoro-cis,cis-muconate <=> 4-Fluoromuconolactone (R08116, EC 5.5.1.1). Catalysed by muconate cycloisomerase: RHPLAN_62080.
4-Fluoromuconolactone => 2-Maleylacetate. 4-Fluoromuconolactone + H2O <=> 2-Maleylacetate + Hydrofluoric acid (R08121, EC 3.1.1.45). Catalysed by carboxymethylenebutenolidase: RHPLAN_34570, RHPLAN_44230, RHPLAN_68540.
3-Fluorocyclohexadiene-cis,cis-1,2-diol-1-carboxylate => 3-Fluorocatechol. 3-Fluorocyclohexadiene-cis,cis-1,2-diol-1-carboxylate + NAD+ <=> 3-Fluorocatechol + NADH + CO2 + H+ (R08111, EC 1.3.1.25). Catalysed by dihydroxycyclohexadiene carboxylate dehydrogenase: RHPLAN_59320.
5-Fluorocyclohexadiene-cis,cis-1,2-diol-1-carboxylate => 4-Fluorocatechol. 5-Fluorocyclohexadiene-cis,cis-1,2-diol-1-carboxylate + NAD+ <=> 4-Fluorocatechol + NADH + CO2 + H+ (R08112, EC 1.3.1.25). Catalysed by dihydroxycyclohexadiene carboxylate dehydrogenase: RHPLAN_59320.
4-Fluorocyclohexadiene-cis,cis-1,2-diol-1-carboxylate => 4-Fluorocatechol. 4-Fluorocyclohexadiene-cis,cis-1,2-diol-1-carboxylate + NAD+ <=> 4-Fluorocatechol + NADH + CO2 + H+ (R08113, EC 1.3.1.25). Catalysed by dihydroxycyclohexadiene carboxylate dehydrogenase: RHPLAN_59320.
